Organism: Agrobacterium fabrum str. C58. Proteins placed by automatic annotation (unreviewed entries).

Other members. Genes: thiD (Atu3290, A9CEZ2), thiO (Atu2568, Q7CWR6)

Pathway: thiamine diphosphate biosynthesis (cofactor biosynthesis) in Agrobacterium fabrum str. C58.
